Pathway: Valine, leucine and isoleucine biosynthesis - Ketogulonicigenium vulgare Y25
KEGG pathway kvu00290
Organism: Ketogulonicigenium vulgare Y25 (Prokaryotes > Bacteria > Alphaproteobacteria > Ketogulonicigenium)
The steps and any description are KEGG's general ones. This genome's genes are matched to them by orthology.
Class: Metabolism > Amino acid metabolism

Valine/isoleucine biosynthesis, pyruvate => valine / 2-oxobutanoate => isoleucine (module M00019, complete in this genome)
Step 1: Pyruvate => (S)-2-Acetolactate. (S)-2-Acetolactate + CO2 <=> 2 Pyruvate (R00226, EC 2.2.1.6). Catalysed by acetolactate synthase I/II/III large subunit: ilvB (EIO_1178); acetolactate synthase I/III small subunit: ilvH (EIO_1177).
Step 2: (S)-2-Acetolactate <=> 3-Hydroxy-3-methyl-2-oxobutanoic acid (R05071, EC 1.1.1.86). Catalysed by ketol-acid reductoisomerase: EIO_0997.
Step 3: 3-Hydroxy-3-methyl-2-oxobutanoic acid <=> (R)-2,3-Dihydroxy-3-methylbutanoate. (R)-2,3-Dihydroxy-3-methylbutanoate + NADP+ <=> 3-Hydroxy-3-methyl-2-oxobutanoic acid + NADPH + H+ (R04440, EC 1.1.1.86). Catalysed by ketol-acid reductoisomerase: EIO_0997.
Alternative to steps 2-3: (S)-2-Acetolactate => (R)-2,3-Dihydroxy-3-methylbutanoate. (R)-2,3-Dihydroxy-3-methylbutanoate + NADP+ <=> (S)-2-Acetolactate + NADPH + H+ (R04439, EC 1.1.1.86). Catalysed by ketol-acid reductoisomerase: EIO_0997.
Step 4: (R)-2,3-Dihydroxy-3-methylbutanoate => 3-Methyl-2-oxobutanoic acid. (R)-2,3-Dihydroxy-3-methylbutanoate <=> 3-Methyl-2-oxobutanoic acid + H2O (R04441, EC 4.2.1.9). Catalysed by dihydroxy-acid dehydratase: EIO_0485.
Step 5: 3-Methyl-2-oxobutanoic acid => L-Valine. L-Valine + 2-Oxoglutarate <=> 3-Methyl-2-oxobutanoic acid + L-Glutamate (R01214, EC 2.6.1.42). Catalysed by branched-chain amino acid aminotransferase: EIO_2741, EIO_2780, ilvE (EIO_3016).
Step 6: New starting compound: 2-Oxobutanoate => (S)-2-Aceto-2-hydroxybutanoate. Pyruvate + 2-Oxobutanoate <=> (S)-2-Aceto-2-hydroxybutanoate + CO2 (R08648, EC 2.2.1.6). Catalysed by acetolactate synthase I/II/III large subunit: ilvB; acetolactate synthase I/III small subunit: ilvH.
Step 7: (S)-2-Aceto-2-hydroxybutanoate <=> (R)-3-Hydroxy-3-methyl-2-oxopentanoate (R05069, EC 1.1.1.86). Catalysed by ketol-acid reductoisomerase: EIO_0997.
Step 8: (R)-3-Hydroxy-3-methyl-2-oxopentanoate <=> (R)-2,3-Dihydroxy-3-methylpentanoate. (R)-2,3-Dihydroxy-3-methylpentanoate + NADP+ <=> (R)-3-Hydroxy-3-methyl-2-oxopentanoate + NADPH + H+ (R05068, EC 1.1.1.86). Catalysed by ketol-acid reductoisomerase: EIO_0997.
Step 9: (R)-2,3-Dihydroxy-3-methylpentanoate => (S)-3-Methyl-2-oxopentanoic acid. (R)-2,3-Dihydroxy-3-methylpentanoate <=> (S)-3-Methyl-2-oxopentanoic acid + H2O (R05070, EC 4.2.1.9). Catalysed by dihydroxy-acid dehydratase: EIO_0485.
Step 10: (S)-3-Methyl-2-oxopentanoic acid => L-Isoleucine. L-Isoleucine + 2-Oxoglutarate <=> (S)-3-Methyl-2-oxopentanoic acid + L-Glutamate (R02199, EC 2.6.1.42). Catalysed by branched-chain amino acid aminotransferase: EIO_2741, EIO_2780, ilvE.

Leucine biosynthesis, 2-oxoisovalerate => 2-oxoisocaproate (module M00432, complete in this genome)
Step 1: 3-Methyl-2-oxobutanoic acid + Acetyl-CoA => alpha-Isopropylmalate. alpha-Isopropylmalate + CoA <=> Acetyl-CoA + 3-Methyl-2-oxobutanoic acid + H2O (R01213, EC 2.3.3.13). Catalysed by 2-isopropylmalate synthase: EIO_2228.
Step 2: alpha-Isopropylmalate <=> (2R,3S)-3-Isopropylmalate. alpha-Isopropylmalate <=> 2-Isopropylmaleate + H2O (R03968, EC 4.2.1.33). Catalysed by 3-isopropylmalate/(R)-2-methylmalate dehydratase large subunit: EIO_0628; 3-isopropylmalate/(R)-2-methylmalate dehydratase small subunit: leuD (EIO_0629). Then: (2R,3S)-3-Isopropylmalate <=> 2-Isopropylmaleate + H2O (R04001, EC 4.2.1.33). Catalysed by 3-isopropylmalate/(R)-2-methylmalate dehydratase large subunit: EIO_0628; 3-isopropylmalate/(R)-2-methylmalate dehydratase small subunit: leuD.
Step 3: (2R,3S)-3-Isopropylmalate => 4-Methyl-2-oxopentanoate. (2R,3S)-3-Isopropylmalate + NAD+ <=> (2S)-2-Isopropyl-3-oxosuccinate + NADH + H+ (R04426, EC 1.1.1.85). Catalysed by 3-isopropylmalate dehydrogenase: EIO_0631. Then: 4-Methyl-2-oxopentanoate + CO2 <=> (2S)-2-Isopropyl-3-oxosuccinate (R01652). Non-enzymatic.

Isoleucine biosynthesis, pyruvate => 2-oxobutanoate (module M00535, partly present)
Step 1: Pyruvate => (R)-2-Methylmalate. Reaction R07399. No gene is listed for this step.
Step 2: (R)-2-Methylmalate => 2-Methylmaleate. (R)-2-Methylmalate <=> 2-Methylmaleate + H2O (R03896, EC 4.2.1.35). Catalysed by 3-isopropylmalate/(R)-2-methylmalate dehydratase large subunit: EIO_0628; 3-isopropylmalate/(R)-2-methylmalate dehydratase small subunit: leuD.
Step 3: 2-Methylmaleate => D-erythro-3-Methylmalate. 2-Methylmaleate + H2O <=> D-erythro-3-Methylmalate (R03898, EC 4.2.1.35). Catalysed by 3-isopropylmalate/(R)-2-methylmalate dehydratase large subunit: EIO_0628; 3-isopropylmalate/(R)-2-methylmalate dehydratase small subunit: leuD.
Step 4: D-erythro-3-Methylmalate => 2-Oxobutanoate. 2-Oxobutanoate + CO2 + NADH + H+ <=> D-erythro-3-Methylmalate + NAD+ (R00994, EC 1.1.1.85). Catalysed by 3-isopropylmalate dehydrogenase: EIO_0631.

Further reactions
L-Threonine => 2-Oxobutanoate. L-Threonine <=> 2-Oxobutanoate + Ammonia (R00996, EC 4.3.1.19). Catalysed by threonine dehydratase: EIO_0101, EIO_2737.
L-Leucine <=> 4-Methyl-2-oxopentanoate. L-Leucine + 2-Oxoglutarate <=> 4-Methyl-2-oxopentanoate + L-Glutamate (R01090, EC 2.6.1.42). Catalysed by branched-chain amino acid aminotransferase: EIO_2741, EIO_2780, ilvE.

Compounds on the reference map, across all species
Pyruvate; Acetyl-CoA; 2-Oxobutanoate; L-Leucine; 3-Methyl-2-oxobutanoic acid; L-Valine; L-Threonine; 4-Methyl-2-oxopentanoate; L-Isoleucine; (S)-3-Methyl-2-oxopentanoic acid; 2-Methylmaleate; alpha-Isopropylmalate; (R)-2-Methylmalate; 2-Isopropylmaleate; 3-Hydroxy-3-methyl-2-oxobutanoic acid; (2S)-2-Isopropyl-3-oxosuccinate; (R)-2,3-Dihydroxy-3-methylbutanoate; (2R,3S)-3-Isopropylmalate; (S)-2-Aceto-2-hydroxybutanoate; (R)-2,3-Dihydroxy-3-methylpentanoate; (S)-2-Acetolactate; D-erythro-3-Methylmalate; (R)-3-Hydroxy-3-methyl-2-oxopentanoate

Modules complete in this genome
Valine/isoleucine biosynthesis, pyruvate => valine / 2-oxobutanoate => isoleucine (M00019)
Isoleucine biosynthesis, threonine => 2-oxobutanoate => isoleucine (M00570)
Leucine biosynthesis, 2-oxoisovalerate => 2-oxoisocaproate (M00432)

Related pathways
Glycine, serine and threonine metabolism; Valine, leucine and isoleucine degradation; Pyruvate metabolism
